Organism: Serendipita vermifera MAFF 305830. Proteins placed by automatic annotation (unreviewed entries).

Sub-pathway: CTP from UDP
Step 2 of 2: CTP synthase (glutamine hydrolyzing) (EC 6.3.4.2). Genes: M408DRAFT_80738 (A0A0C3APU7)
  UTP + L-glutamine + ATP + H2O = CTP + L-glutamate + ADP + phosphate + 2 H(+) [RHEA:26426]

Pathway: CTP biosynthesis via de novo pathway (pyrimidine metabolism) in Serendipita vermifera MAFF 305830.
